Organism: Beta vulgaris subsp. vulgaris
Source: MapMan bin assignment (MapMan store resource 534)

Genes assigned to this bin (1):
- bv9_205270_wzdx

MapMan bin: Multi-process regulation > ROP-GTPase regulatory system > interactive protein kinase of ROP-GTPase activity (NCRK)
Identifier: 27.5.6
Parent bin: Multi-process regulation > ROP-GTPase regulatory system
